Putrescine degradation in Nothocercus julius

Class: Amine and polyamine degradation. Proteins placed by automatic annotation (unreviewed entries).

Sub-pathway: N-acetylputrescine from putrescine
Step 1 of 1: diamine N-acetyltransferase (EC 2.3.1.57). Genes: Sat1_0 (NOTJUL_R07219, A0A7K7W232)
  an alkane-alpha,omega-diamine + acetyl-CoA = an N-acetylalkane-alpha,omega-diamine + CoA + H(+) [RHEA:11116]
  spermine + acetyl-CoA = N(1)-acetylspermine + CoA + H(+) [RHEA:33099]
  spermidine + acetyl-CoA = N(1)-acetylspermidine + CoA + H(+) [RHEA:28150]
